Organism: Salvator merianae. Proteins placed by automatic annotation (unreviewed entries).

Member: N-acylneuraminate cytidylyltransferase (EC 2.7.7.43). Genes: ENSSMRG00000006846.1 (A0A8D0BI68)
  an N-acylneuraminate + CTP = a CMP-N-acyl-beta-neuraminate + diphosphate [RHEA:11344]

Pathway: N-acetylneuraminate metabolism (amino-sugar metabolism) in Salvator merianae.
